Organism: Salinisphaera shabanensis E1L3A. Proteins placed by automatic annotation (unreviewed entries).

Member: enoyl-[acyl-carrier-protein] reductase (NADH) (EC 1.3.1.9). Genes: SSPSH_001603 (U2ENZ9)
  a 2,3-saturated acyl-[ACP] + NAD(+) = a (2E)-enoyl-[ACP] + NADH + H(+) [RHEA:10240]
Member: 3-oxoacyl-[acyl-carrier-protein] reductase (EC 1.1.1.100). Genes: SSPSH_003042 (U2EIF4)
  a (3R)-hydroxyacyl-[ACP] + NADP(+) = a 3-oxoacyl-[ACP] + NADPH + H(+) [RHEA:17397]
Member: beta-ketoacyl-[acyl-carrier-protein] synthase I (EC 2.3.1.41); beta-ketoacyl-[acyl-carrier-protein] synthase II (EC 2.3.1.179). Genes: fabF (SSPSH_003044, U2FPQ0)
  a fatty acyl-[ACP] + malonyl-[ACP] + H(+) = a 3-oxoacyl-[ACP] + holo-[ACP] + CO2 [RHEA:22836]
  (9Z)-hexadecenoyl-[ACP] + malonyl-[ACP] + H(+) = 3-oxo-(11Z)-octadecenoyl-[ACP] + holo-[ACP] + CO2 [RHEA:55040]
Other members. Genes: accB (SSPSH_003170, U2E220), SSPSH_002627 (U2E3X2), acpP (SSPSH_003043, U2FUX7)

Pathway: fatty acid biosynthesis (lipid metabolism) in Salinisphaera shabanensis E1L3A.
